A KEGG organism pathway
Organism: Enterobacter pseudoroggenkampii (Prokaryotes > Bacteria > Enterobacteria > Enterobacter)
Projected from a reference pathway through KEGG orthologs, so not all of it need apply to this organism.

[Reaction sequence 1]
(1) D-Glucuronate <=> D-Fructuronate (R01482, EC 5.3.1.12). Catalysed by glucuronate isomerase: uxaC (QVH39_20190).
(2) D-Fructuronate <=> D-Mannonate. D-Mannonate + NAD+ <=> D-Fructuronate + NADH + H+ (R02454, EC 1.1.1.57). Catalysed by fructuronate reductase: QVH39_10470.
(3) D-Mannonate <=> 2-Dehydro-3-deoxy-D-gluconate. D-Mannonate <=> 2-Dehydro-3-deoxy-D-gluconate + H2O (R05606, EC 4.2.1.8). Catalysed by mannonate dehydratase: uxuA (QVH39_15765); mannonate dehydratase: QVH39_10455.
(4) 2-Dehydro-3-deoxy-D-gluconate <=> 2-Dehydro-3-deoxy-6-phospho-D-gluconate. ATP + 2-Dehydro-3-deoxy-D-gluconate <=> ADP + 2-Dehydro-3-deoxy-6-phospho-D-gluconate (R01541, EC 2.7.1.45). Catalysed by 2-dehydro-3-deoxygluconokinase: QVH39_00905, QVH39_22005.
(5) 2-Dehydro-3-deoxy-6-phospho-D-gluconate <=> Pyruvate + D-Glyceraldehyde 3-phosphate. 2-Dehydro-3-deoxy-6-phospho-D-gluconate <=> D-Glyceraldehyde 3-phosphate + Pyruvate (R05605, EC 4.1.2.14). Catalysed by 2-dehydro-3-deoxyphosphogluconate aldolase / (4S)-4-hydroxy-2-oxoglutarate aldolase: kdgA (QVH39_14290).

[Reaction sequence 2]
(1) D-Galacturonate <=> D-Tagaturonate (R01983, EC 5.3.1.12). Catalysed by glucuronate isomerase: uxaC.
(2) D-Tagaturonate => D-Altronate. D-Altronate + NAD+ <=> D-Tagaturonate + NADH + H+ (R02555, EC 1.1.1.58). Catalysed by tagaturonate reductase: QVH39_11525.
(3) D-Altronate => 2-Dehydro-3-deoxy-D-gluconate. D-Altronate <=> 2-Dehydro-3-deoxy-D-gluconate + H2O (R01540, EC 4.2.1.7). Catalysed by altronate hydrolase: QVH39_20185.
(4) 2-Dehydro-3-deoxy-D-gluconate <=> 2-Dehydro-3-deoxy-6-phospho-D-gluconate. Reaction R01541 (QVH39_00905, QVH39_22005), as in step 4 of reaction sequence 1.
(5) 2-Dehydro-3-deoxy-6-phospho-D-gluconate <=> Pyruvate + D-Glyceraldehyde 3-phosphate. Reaction R05605 (kdgA), as in step 5 of reaction sequence 1.

[Further reactions]
UDP-glucose <=> UDP-glucuronate. UDP-glucose + H2O + 2 NAD+ <=> UDP-glucuronate + 2 NADH + 2 H+ (R00286, EC 1.1.1.22). Catalysed by UDPglucose 6-dehydrogenase: ugd (QVH39_15165).
D-Xylulose <=> D-Xylulose 5-phosphate. ATP + D-Xylulose <=> ADP + D-Xylulose 5-phosphate (R01639, EC 2.7.1.17). Catalysed by xylulokinase: xylB (QVH39_00830).
Pectin => Pectate. Pectin + n H2O <=> n Methanol + Pectate (R02362, EC 3.1.1.11). Catalysed by pectinesterase: QVH39_06545.
D-Glucose 1-phosphate => UDP-glucose. UTP + D-Glucose 1-phosphate <=> Diphosphate + UDP-glucose (R00289, EC 2.7.7.9). Catalysed by UTP--glucose-1-phosphate uridylyltransferase: galU (QVH39_13280), galF (QVH39_15230).
L-Gulonate <=> D-Fructuronate. L-Gulonate + NAD+ <=> D-Fructuronate + NADH + H+ (R10848, EC 1.1.1.380). Catalysed by L-gulonate 5-dehydrogenase: QVH39_10460.
3-Dehydro-L-gulonate <=> (4R,5S)-4,5,6-Trihydroxy-2,3-dioxohexanoate. 3-Dehydro-L-gulonate + NAD+ <=> (4R,5S)-4,5,6-Trihydroxy-2,3-dioxohexanoate + NADH + H+ (R02637, EC 1.1.1.130). Catalysed by 3-dehydro-L-gulonate 2-dehydrogenase: yiaK (QVH39_00765).
3-Dehydro-L-gulonate <=> (4R,5S)-4,5,6-Trihydroxy-2,3-dioxohexanoate. 3-Dehydro-L-gulonate + NADP+ <=> (4R,5S)-4,5,6-Trihydroxy-2,3-dioxohexanoate + NADPH + H+ (R02639, EC 1.1.1.130). Catalysed by 3-dehydro-L-gulonate 2-dehydrogenase: yiaK.
3-Dehydro-L-gulonate => 3-Dehydro-L-gulonate 6-phosphate. 3-Dehydro-L-gulonate + ATP <=> 3-Dehydro-L-gulonate 6-phosphate + ADP (R07127, EC 2.7.1.53). Catalysed by L-xylulokinase: QVH39_00745.
3-Dehydro-L-gulonate 6-phosphate => L-Xylulose 5-phosphate. 3-Dehydro-L-gulonate 6-phosphate + H+ <=> L-Xylulose 5-phosphate + CO2 (R07125, EC 4.1.1.85). Catalysed by 3-dehydro-L-gulonate-6-phosphate decarboxylase: ulaD (QVH39_00740), ulaD (QVH39_02120).
L-Xylulose <=> L-Xylulose 5-phosphate. ATP + L-Xylulose <=> ADP + L-Xylulose 5-phosphate (R01901, EC 2.7.1.53). Catalysed by L-xylulokinase: QVH39_00745.
D-Xylonate <=> 2-Dehydro-3-deoxy-D-xylonate. D-Xylonate <=> 2-Dehydro-3-deoxy-D-xylonate + H2O (R02429, EC 4.2.1.82). Catalysed by xylonate dehydratase: yagF (QVH39_02545).
2-Dehydro-3-deoxy-D-xylonate <=> Pyruvate. 2-Dehydro-3-deoxy-D-xylonate <=> Pyruvate + Glycolaldehyde (R01782, EC 4.1.2.28). Catalysed by 2-dehydro-3-deoxy-D-pentonate aldolase: yagE (QVH39_02540).
D-Xylose <=> D-Xylulose (R01432, EC 5.3.1.5). Catalysed by xylose isomerase: xylA (QVH39_00825).
D-Xylulose <=> D-Lyxose (R01898, EC 5.3.1.15). Catalysed by D-lyxose ketol-isomerase: QVH39_01670.
5-Dehydro-4-deoxy-D-glucuronate <=> (4S)-4,6-Dihydroxy-2,5-dioxohexanoate (R04383, EC 5.3.1.17). Catalysed by 4-deoxy-L-threo-5-hexosulose-uronate ketol-isomerase: kduI (QVH39_18915).
2-Dehydro-3-deoxy-D-gluconate <=> (4S)-4,6-Dihydroxy-2,5-dioxohexanoate. 2-Dehydro-3-deoxy-D-gluconate + NAD+ <=> (4S)-4,6-Dihydroxy-2,5-dioxohexanoate + NADH + H+ (R01542, EC 1.1.1.127). Catalysed by 2-dehydro-3-deoxy-D-gluconate 5-dehydrogenase: kduD (QVH39_18910).
D-Ribulose 5-phosphate <=> D-Xylulose 5-phosphate (R01529, EC 5.1.3.1). Catalysed by ribulose-phosphate 3-epimerase: rpe (QVH39_21470).
D-Ribulose <=> D-Ribulose 5-phosphate. ATP + D-Ribulose <=> ADP + D-Ribulose 5-phosphate (R01526, EC 2.7.1.16). Catalysed by L-ribulokinase: araB (QVH39_03420).
L-Arabinose <=> L-Ribulose (R01761, EC 5.3.1.4). Catalysed by L-arabinose isomerase: araA (QVH39_03415).
L-Ribulose <=> L-Ribulose 5-phosphate. ATP + L-Ribulose <=> ADP + L-Ribulose 5-phosphate (R02439, EC 2.7.1.16). Catalysed by L-ribulokinase: araB.
L-Ribulose 5-phosphate <=> L-Xylulose 5-phosphate (R03244, EC 5.1.3.22). Catalysed by L-ribulose-5-phosphate 3-epimerase: QVH39_00735, QVH39_02125.
L-Ribulose 5-phosphate <=> D-Xylulose 5-phosphate (R05850, EC 5.1.3.4). Catalysed by L-ribulose-5-phosphate 4-epimerase: araD (QVH39_00730), QVH39_02130, araD (QVH39_03410).

The pathway described above: Pentose and glucuronate interconversions - Enterobacter pseudoroggenkampii
KEGG pathway epu00040
Class: Metabolism > Carbohydrate metabolism

[Modules complete in this genome]
Glucuronate degradation, glucuronate => pyruvate + glyceraldehyde-3P (M00061)
Galacturonate degradation, bacteria, galacturonate => pyruvate + glyceraldehyde-3P (M00631)
